L-proline biosynthesis in Rhizobium altiplani

Class: Amino-acid biosynthesis. Proteins placed by automatic annotation (unreviewed entries).

Sub-pathway: L-glutamate 5-semialdehyde from L-glutamate
Step 1 of 2: glutamate 5-kinase (EC 2.7.2.11). Genes: proB (AS026_17185, A0A109J880)
  L-glutamate + ATP = L-glutamyl 5-phosphate + ADP [RHEA:14877]
Step 2 of 2: glutamate-5-semialdehyde dehydrogenase (EC 1.2.1.41). Genes: proA (AS026_17190, A0A109J867)
  L-glutamate 5-semialdehyde + phosphate + NADP(+) = L-glutamyl 5-phosphate + NADPH + H(+) [RHEA:19541]

Sub-pathway: L-glutamate 5-semialdehyde from L-ornithine
Step 1 of 1: ornithine aminotransferase (EC 2.6.1.13). Genes: rocD (AS026_18370, A0A109J8P4)
  a 2-oxocarboxylate + L-ornithine = L-glutamate 5-semialdehyde + an L-alpha-amino acid [RHEA:13877]

Sub-pathway: L-proline from L-glutamate 5-semialdehyde
Step 1 of 1: pyrroline-5-carboxylate reductase (EC 1.5.1.2). Genes: proC (AS026_02700, A0A120FN72)
  L-proline + NAD(+) = (S)-1-pyrroline-5-carboxylate + NADH + 2 H(+) [RHEA:14105]
  L-proline + NADP(+) = (S)-1-pyrroline-5-carboxylate + NADPH + 2 H(+) [RHEA:14109]
Step 1 of 1: pyrroline-5-carboxylate reductase (EC 1.5.1.2). Genes: proC (AS026_15185, A0A109JD63), proC (AS026_32915, A0A120FPI4)
  L-proline + NADP(+) = (S)-1-pyrroline-5-carboxylate + NADPH + 2 H(+) [RHEA:14109]
  L-proline + NAD(+) = (S)-1-pyrroline-5-carboxylate + NADH + 2 H(+) [RHEA:14105]
